Organism: Marchantia polymorpha
Source: MapMan bin assignment (PLAZA 5.0)

Nitrilase (2):
Mapoly0150s0021, Mapoly0069s0046

MapMan bin: Clade-specific metabolism > Brassicaceae > glucosinolate degradation
Identifier: 30.1.2
Parent bin: Clade-specific metabolism > Brassicaceae
Child terms with annotated genes: Clade-specific metabolism > Brassicaceae > glucosinolate degradation > nitrilase (2)
